S-adenosyl-L-methionine biosynthesis in Candidatus Pseudoramibacter fermentans

Class: Amino-acid biosynthesis. Proteins placed by automatic annotation (unreviewed entries).

Sub-pathway: S-adenosyl-L-methionine from L-methionine
Step 1 of 1: methionine adenosyltransferase (EC 2.5.1.6). Genes: metK (FRC53_05095, A0A6L5GRT4)
  L-methionine + ATP + H2O = S-adenosyl-L-methionine + phosphate + diphosphate [RHEA:21080]

Not placed at a step:
Other members. Genes: FRC53_09750 (A0A6L5GV20)
